Organism: Geodermatophilus saharensis. Proteins placed by automatic annotation (unreviewed entries).

Sub-pathway: L-glutamate from L-proline
Step 1 of 2: proline dehydrogenase (EC 1.5.5.2). Genes: SAMN04488107_4633 (A0A239J4S8)
  L-proline + a quinone = (S)-1-pyrroline-5-carboxylate + a quinol + H(+) [RHEA:23784]
Step 2 of 2: L-glutamate gamma-semialdehyde dehydrogenase (EC 1.2.1.88). Genes: SAMN04488107_4634 (A0A239J4R2)
  L-glutamate 5-semialdehyde + NAD(+) + H2O = L-glutamate + NADH + 2 H(+) [RHEA:30235]

Pathway: L-proline degradation into L-glutamate (amino-acid degradation) in Geodermatophilus saharensis.
